Threonine and Lysine Metabolism in Microbulbifer mangrovi DD 13
Subsystem of EMBL GEMs Microbulbifer mangrovi DD 13, a genome-scale metabolic model of Microbulbifer mangrovi DD 13. It holds 12 reactions and 20 genes.
The model file names no subsystems; reactions are grouped by the subsystem or pathway that their identifiers have in BiGG, VMH, KEGG or MetaCyc, so a group may be only a fragment of its pathway.

1. Aspartate-semialdehyde dehydrogenase, EC 1.2.1.11
   L-Aspartate 4-semialdehyde + NADP+ + Phosphate <=> 4-Phospho-L-aspartate + H+ + NADPH  (cytosol)
   Genes: WP_078082934.1 or WP_078083255.1

2. Aspartate kinase, EC 2.7.2.4
   L-Aspartate + ATP <=> 4-Phospho-L-aspartate + ADP  (cytosol)
   Genes: WP_078083553.1 or WP_078084936.1

3. L-allo-threonine dehydrogenase, EC 1.1.1.381
   L-Allo-threonine + NADP+ <=> L-2-Amino-3-oxobutanoate + H+ + NADPH  (cytosol)
   Genes: WP_078084585.1 or WP_078085133.1 or WP_078085802.1

4. Dihydrodipicolinate synthase
   L-Aspartate 4-semialdehyde + Pyruvate => 2,3-Dihydrodipicolinate + H+ + 2 H2O  (cytosol)
   Genes: WP_078083902.1 or WP_078084789.1

5. Dihydrodipicolinate reductase (NADPH), EC 1.3.1.26
   2,3-Dihydrodipicolinate + H+ + NADPH => NADP+ + 2,3,4,5-Tetrahydrodipicolinate  (cytosol)
   Genes: WP_078084643.1

6. Tetrahydrodipicolinate succinylase, EC 2.3.1.117
   H2O + Succinyl-CoA + 2,3,4,5-Tetrahydrodipicolinate => CoA + N-Succinyl-2-L-amino-6-oxoheptanedioate  (cytosol)
   Genes: WP_078084833.1

7. Succinyldiaminopimelate transaminase, EC 2.6.1.17
   2-Oxoglutarate + N-Succinyl-LL-2,6-diaminoheptanedioate <=> L-Glutamate + N-Succinyl-2-L-amino-6-oxoheptanedioate  (cytosol)
   Genes: WP_078084830.1

8. Succinyl-diaminopimelate desuccinylase, EC 3.5.1.18
   H2O + N-Succinyl-LL-2,6-diaminoheptanedioate => LL-2,6-Diaminoheptanedioate + Succinate  (cytosol)
   Genes: WP_078082919.1 or WP_078085627.1

9. Diaminopimelate epimerase, EC 5.1.1.7
   LL-2,6-Diaminoheptanedioate <=> Meso-2,6-Diaminoheptanedioate  (cytosol)
   Genes: WP_078084654.1

10. Diaminopimelate decarboxylase, EC 4.1.1.20
   Meso-2,6-Diaminoheptanedioate + H+ => CO2 + L-Lysine  (cytosol)
   Genes: WP_078083857.1 or WP_078084653.1

11. Lysine decarboxylase, EC 4.1.1.18
   H+ + L-Lysine => 1,5-Diaminopentane + CO2  (cytosol)
   Genes: WP_078084723.1 or WP_078085643.1

12. Threonine synthase, EC 4.2.3.1
   H2O + O-Phospho-L-homoserine => Phosphate + L-Threonine  (cytosol)
   Genes: WP_078084805.1

Genes: WP_078082934.1, WP_078083255.1, WP_078083553.1, WP_078084936.1, WP_078084585.1, WP_078085133.1, WP_078085802.1, WP_078083857.1, WP_078084653.1, WP_078084654.1, WP_078084643.1, WP_078083902.1, WP_078084789.1, WP_078084723.1, WP_078085643.1, WP_078082919.1, WP_078085627.1, WP_078084830.1, WP_078084833.1, WP_078084805.1